Pathway: Pyrimidine metabolism - Corylus avellana (European hazelnut)
KEGG pathway cave00240
Organism: Corylus avellana (European hazelnut) (Eukaryotes > Plants > Eudicots > Birch family)
Projected from a reference pathway through KEGG orthologs, so not all of it need apply to this organism.
Class: Metabolism > Nucleotide metabolism

## Pyrimidine degradation, uracil => beta-alanine, thymine => 3-aminoisobutanoate (module M00046, complete in this genome)
1) Uracil <=> 5,6-Dihydrouracil. 5,6-Dihydrouracil + NADP+ <=> Uracil + NADPH + H+ (R00978, EC 1.3.1.2). Catalysed by dihydropyrimidine dehydrogenase (NADP+): PYD1 (132184124).
2) 5,6-Dihydrouracil <=> 3-Ureidopropionate. 5,6-Dihydrouracil + H2O <=> 3-Ureidopropionate (R02269, EC 3.5.2.2). Catalysed by dihydropyrimidinase: PYD2 (132163323).
3) 3-Ureidopropionate => beta-Alanine. 3-Ureidopropionate + H2O <=> beta-Alanine + CO2 + Ammonia (R00905, EC 3.5.1.6). Catalysed by beta-ureidopropionase: 132177846, 132178676.
4) New starting compound: Thymine <=> (R)-5,6-Dihydrothymine. (R)-5,6-Dihydrothymine + NADP+ <=> Thymine + NADPH + H+ (R01415, EC 1.3.1.2). Catalysed by dihydropyrimidine dehydrogenase (NADP+): PYD1.
5) (R)-5,6-Dihydrothymine <=> (R)-3-Ureidoisobutyrate. (R)-5,6-Dihydrothymine + H2O <=> (R)-3-Ureidoisobutyrate (R03055, EC 3.5.2.2). Catalysed by dihydropyrimidinase: PYD2.
6) (R)-3-Ureidoisobutyrate => (R)-3-Amino-2-methylpropanoate. (R)-3-Ureidoisobutyrate + H2O <=> (R)-3-Amino-2-methylpropanoate + CO2 + Ammonia (R04666, EC 3.5.1.6). Catalysed by beta-ureidopropionase: 132177846, 132178676.

## Pyrimidine deoxyribonucleotide biosynthesis, UDP => dTTP (module M00938, complete in this genome)
1) UDP => dUDP. dUDP + Thioredoxin disulfide + H2O <=> Thioredoxin + UDP (R02018, EC 1.17.4.1). Catalysed by ribonucleoside-diphosphate reductase subunit M1: RNR1 (132165788), 132184063; ribonucleoside-diphosphate reductase subunit M2: 132190994, RNR2A (132181638), TSO2 (132183174).
2) dUDP <=> dUTP. ATP + dUDP <=> ADP + dUTP (R02331, EC 2.7.4.6). Catalysed by nucleoside-diphosphate kinase: 132176540, NDPK1 (132167703), 132167756, 132170483, 132172769, 132173507.
3) dUTP => dUMP. dUTP + H2O <=> dUMP + Diphosphate (R02100, EC 3.6.1.23). Catalysed by dUTP diphosphatase: DUT1 (132184126).
4) dUMP => dTMP. dUMP + 5,10-Methylenetetrahydrofolate <=> Dihydrofolate + dTMP (R02101, EC 2.1.1.45). Catalysed by dihydrofolate reductase / thymidylate synthase: 132189920, 132191371.
5) dTMP => dTDP. ATP + dTMP <=> ADP + dTDP (R02094, EC 2.7.4.9). Catalysed by dTMP kinase: 132189717.
6) dTDP <=> dTTP. ATP + dTDP <=> ADP + dTTP (R02093, EC 2.7.4.6). Catalysed by nucleoside-diphosphate kinase: 132176540, NDPK1, 132167756, 132170483, 132172769, 132173507.

## Pyrimidine ribonucleotide biosynthesis, UMP => UDP/UTP,CDP/CTP (module M00052, complete in this genome)
1) UMP <=> UDP. ATP + UMP <=> ADP + UDP (R00158, EC 2.7.4.14, 2.7.4.22). Catalysed by uridylate kinase: 132165637; UMP-CMP kinase: 132168020, 132181178.
2) UDP <=> UTP. ATP + UDP <=> ADP + UTP (R00156, EC 2.7.4.6). Catalysed by nucleoside-diphosphate kinase: 132176540, NDPK1, 132167756, 132170483, 132172769, 132173507.
3) UTP => CTP. ATP + UTP + Ammonia <=> ADP + Orthophosphate + CTP (R00571, EC 6.3.4.2). Catalysed by CTP synthase: 132179914, 132168782, 132170655, EMB2742 (132183711). Alternatively: ATP + UTP + L-Glutamine + H2O <=> ADP + Orthophosphate + CTP + L-Glutamate (R00573, EC 6.3.4.2). Catalysed by CTP synthase: 132179914, 132168782, 132170655, EMB2742.
4) CTP <=> CDP. ATP + CDP <=> ADP + CTP (R00570, EC 2.7.4.6). Catalysed by nucleoside-diphosphate kinase: 132176540, NDPK1, 132167756, 132170483, 132172769, 132173507.

## Deoxyribonucleotide biosynthesis, ADP/GDP/CDP/UDP => dATP/dGTP/dCTP/dUTP (module M00053, complete in this genome)
1) ADP => dADP. dADP + Thioredoxin disulfide + H2O <=> Thioredoxin + ADP (R02017, EC 1.17.4.1). Catalysed by ribonucleoside-diphosphate reductase subunit M1: RNR1, 132184063; ribonucleoside-diphosphate reductase subunit M2: 132190994, RNR2A, TSO2.
2) dADP => dATP. ATP + dADP <=> ADP + dATP (R01137, EC 2.7.4.6). Catalysed by nucleoside-diphosphate kinase: 132176540, NDPK1, 132167756, 132170483, 132172769, 132173507.
3) New starting compound: GDP => dGDP. dGDP + Thioredoxin disulfide + H2O <=> GDP + Thioredoxin (R02019, EC 1.17.4.1). Catalysed by ribonucleoside-diphosphate reductase subunit M1: RNR1, 132184063; ribonucleoside-diphosphate reductase subunit M2: 132190994, RNR2A, TSO2.
4) dGDP => dGTP. ATP + dGDP <=> ADP + dGTP (R01857, EC 2.7.4.6). Catalysed by nucleoside-diphosphate kinase: 132176540, NDPK1, 132167756, 132170483, 132172769, 132173507.
5) New starting compound: CDP => dCDP. dCDP + Thioredoxin disulfide + H2O <=> Thioredoxin + CDP (R02024, EC 1.17.4.1). Catalysed by ribonucleoside-diphosphate reductase subunit M1: RNR1, 132184063; ribonucleoside-diphosphate reductase subunit M2: 132190994, RNR2A, TSO2.
6) dCDP <=> dCTP. ATP + dCDP <=> ADP + dCTP (R02326, EC 2.7.4.6). Catalysed by nucleoside-diphosphate kinase: 132176540, NDPK1, 132167756, 132170483, 132172769, 132173507.
7) New starting compound: UDP => dUDP. Reaction R02018 (RNR1, 132184063, 132190994, RNR2A, TSO2), as in step 1 of module M00938.
8) dUDP <=> dUTP. Reaction R02331 (132176540, NDPK1, 132167756, 132170483, 132172769, 132173507), as in step 2 of module M00938.

## Further reactions
  L-Glutamine => Carbamoyl phosphate. 2 ATP + L-Glutamine + HCO3- + H2O <=> 2 ADP + Orthophosphate + L-Glutamate + Carbamoyl phosphate (R00575, EC 6.3.5.5). Catalysed by carbamoyl-phosphate synthase large subunit: CARB (132163255); carbamoyl-phosphate synthase small subunit: CARA (132166358).
  Carbamoyl phosphate => N-Carbamoyl-L-aspartate. Carbamoyl phosphate + L-Aspartate <=> Orthophosphate + N-Carbamoyl-L-aspartate (R01397, EC 2.1.3.2). Catalysed by aspartate carbamoyltransferase catalytic subunit: PYRB (132175052).
  N-Carbamoyl-L-aspartate <=> (S)-Dihydroorotate. (S)-Dihydroorotate + H2O <=> N-Carbamoyl-L-aspartate (R01993, EC 3.5.2.3). Catalysed by dihydroorotase: 132180298, PYR4 (132181120).
  (S)-Dihydroorotate <=> Orotate. (S)-Dihydroorotate + Quinone <=> Orotate + Hydroquinone (R01868, EC 1.3.5.2). Catalysed by dihydroorotate dehydrogenase: 132177380, 132178399.
  Orotate + 5-Phospho-alpha-D-ribose 1-diphosphate <=> Orotidine 5'-phosphate. Orotidine 5'-phosphate + Diphosphate <=> Orotate + 5-Phospho-alpha-D-ribose 1-diphosphate (R01870, EC 2.4.2.10). Catalysed by uridine monophosphate synthetase: 132167596.
  Orotidine 5'-phosphate => UMP. Orotidine 5'-phosphate <=> UMP + CO2 (R00965, EC 4.1.1.23). Catalysed by uridine monophosphate synthetase: 132167596.
  Uracil => UMP. UMP + Diphosphate <=> Uracil + 5-Phospho-alpha-D-ribose 1-diphosphate (R00966, EC 2.4.2.9). Catalysed by uracil phosphoribosyltransferase: UPP (132191365).
  UMP => Uridine. UMP + H2O <=> Uridine + Orthophosphate (R00963, EC 3.1.3.5). Catalysed by 5'/3'-nucleotidase: 132188223, 132165395, 132167871.
  Uridine => UMP. ATP + Uridine <=> ADP + UMP (R00964, EC 2.7.1.48). Catalysed by uridine kinase: 132175609, 132177072, 132181173, 132183878, UKL4 (132173713).
  Uracil <=> Pseudouridine 5'-phosphate. Uracil + D-Ribose 5-phosphate <=> Pseudouridine 5'-phosphate + H2O (R01055, EC 4.2.1.70). Catalysed by pseudouridylate synthase: 132164047.
  Uridine => UMP. UTP + Uridine <=> UDP + UMP (R00967). Catalysed by uridine kinase: 132175609, 132177072, 132181173, 132183878, UKL4.
  Uridine => UMP. GTP + Uridine <=> GDP + UMP (R00968, EC 2.7.1.48). Catalysed by uridine kinase: 132175609, 132177072, 132181173, 132183878, UKL4.
  Uridine => UMP. ITP + Uridine <=> IDP + UMP (R00970). Catalysed by uridine kinase: 132175609, 132177072, 132181173, 132183878, UKL4.
  Uridine => Uracil. Uridine + H2O <=> Uracil + D-Ribose (R01080, EC 3.2.2.3). Catalysed by uridine nucleosidase: URH2 (132177733), URH1 (132191507), 132175199, 132175336.
  Uridine => UMP. dGTP + Uridine <=> dGDP + UMP (R01880). Catalysed by uridine kinase: 132175609, 132177072, 132181173, 132183878, UKL4.
  Uridine => UMP. dTTP + Uridine <=> dTDP + UMP (R02097). Catalysed by uridine kinase: 132175609, 132177072, 132181173, 132183878, UKL4.
  Uridine => UMP. dCTP + Uridine <=> dCDP + UMP (R02327). Catalysed by uridine kinase: 132175609, 132177072, 132181173, 132183878, UKL4.
  Uridine => UMP. dUTP + Uridine <=> dUDP + UMP (R02332). Catalysed by uridine kinase: 132175609, 132177072, 132181173, 132183878, UKL4.
  UDP => UMP. UDP + H2O <=> UMP + Orthophosphate (R00155, EC 3.6.1.5). Catalysed by apyrase: 132163940, 132179334; apyrase: 132191487.
  dUMP => dUDP. ATP + dUMP <=> ADP + dUDP (R02098, EC 2.7.4.9). Catalysed by dTMP kinase: 132189717.
  dUMP => Deoxyuridine. dUMP + H2O <=> Deoxyuridine + Orthophosphate (R02102, EC 3.1.3.5, 3.1.3.89). Catalysed by 5'/3'-nucleotidase: 132188223, 132165395, 132167871; 5'-deoxynucleotidase: 132179073, 132182612.
  Deoxyuridine => dUMP. ATP + Deoxyuridine <=> ADP + dUMP (R02099, EC 2.7.1.21). Catalysed by thymidine kinase: TK1A (132182593).
  dTMP => Thymidine. dTMP + H2O <=> Thymidine + Orthophosphate (R01569, EC 3.1.3.5, 3.1.3.89). Catalysed by 5'/3'-nucleotidase: 132188223, 132165395, 132167871; 5'-deoxynucleotidase: 132179073, 132182612.
  Thymidine => dTMP. ATP + Thymidine <=> ADP + dTMP (R01567, EC 2.7.1.21). Catalysed by thymidine kinase: TK1A.
  dTDP => dTMP. dTDP + H2O <=> dTMP + Orthophosphate (R02092, EC 3.6.1.5). Catalysed by apyrase: 132163940, 132179334; apyrase: 132191487.
  dTTP => dTDP. dTTP + H2O <=> dTDP + Orthophosphate (R02095, EC 3.6.1.5). Catalysed by apyrase: 132163940, 132179334; apyrase: 132191487.
  dTTP => dTMP. dTTP + H2O <=> dTMP + Diphosphate (R11323, EC 3.6.1.9). Catalysed by ectonucleotide pyrophosphatase/phosphodiesterase family member 1/3: 132166534.
  UTP => UDP. UTP + H2O <=> UDP + Orthophosphate (R00159, EC 3.6.1.5). Catalysed by apyrase: 132163940, 132179334; apyrase: 132191487.
  UTP => UMP. UTP + H2O <=> UMP + Diphosphate (R00662, EC 3.6.1.9). Catalysed by ectonucleotide pyrophosphatase/phosphodiesterase family member 1/3: 132166534.
  CTP => CMP. CTP + H2O <=> CMP + Diphosphate (R00515, EC 3.6.1.9). Catalysed by ectonucleotide pyrophosphatase/phosphodiesterase family member 1/3: 132166534.
  Cytidine => CMP. ATP + Cytidine <=> ADP + CMP (R00513, EC 2.7.1.48). Catalysed by uridine kinase: 132175609, 132177072, 132181173, 132183878, UKL4.
  CMP => Cytidine. CMP + H2O <=> Cytidine + Orthophosphate (R00511, EC 3.1.3.5, 3.1.3.91). Catalysed by 5'/3'-nucleotidase: 132188223, 132165395, 132167871; 7-methylguanosine nucleotidase: 132180133.
  Cytidine => CMP. UTP + Cytidine <=> UDP + CMP (R00516). Catalysed by uridine kinase: 132175609, 132177072, 132181173, 132183878, UKL4.
  CMP <=> CDP. ATP + CMP <=> ADP + CDP (R00512, EC 2.7.4.14). Catalysed by UMP-CMP kinase: 132168020, 132181178.
  CDP => CMP. CDP + H2O <=> CMP + Orthophosphate (R00514, EC 3.6.1.5). Catalysed by apyrase: 132163940, 132179334; apyrase: 132191487.
  dCTP => dCMP. dCTP + H2O <=> dCMP + Diphosphate (R01668, EC 3.6.1.12). Catalysed by dCTP diphosphatase: 132176045, 132177698, 132177807, 132178766, 132167381.
  dCMP => dUMP. dCMP + H2O <=> dUMP + Ammonia (R01663, EC 3.5.4.12). Catalysed by dCMP deaminase: 132175525.
  dCMP => Deoxycytidine. dCMP + H2O <=> Deoxycytidine + Orthophosphate (R01664, EC 3.1.3.5, 3.1.3.89). Catalysed by 5'/3'-nucleotidase: 132188223, 132165395, 132167871; 5'-deoxynucleotidase: 132179073, 132182612.
  dCMP <=> dCDP. ATP + dCMP <=> ADP + dCDP (R01665, EC 2.7.4.14). Catalysed by UMP-CMP kinase: 132168020, 132181178.
  2'-Deoxy-5-hydroxymethylcytidine-5'-diphosphate => 2'-Deoxy-5-hydroxymethylcytidine-5'-triphosphate. 2'-Deoxy-5-hydroxymethylcytidine-5'-diphosphate + ATP <=> 2'-Deoxy-5-hydroxymethylcytidine-5'-triphosphate + ADP (R00139, EC 2.7.4.6). Catalysed by nucleoside-diphosphate kinase: 132176540, NDPK1, 132167756, 132170483, 132172769, 132173507.
  Deoxycytidine => Deoxyuridine. Deoxycytidine + H2O <=> Deoxyuridine + Ammonia (R02485, EC 3.5.4.5). Catalysed by cytidine deaminase: 132166181.
  Cytidine => CMP. GTP + Cytidine <=> GDP + CMP (R00517, EC 2.7.1.48). Catalysed by uridine kinase: 132175609, 132177072, 132181173, 132183878, UKL4.
  Cytidine => CMP. dATP + Cytidine <=> dADP + CMP (R01548). Catalysed by uridine kinase: 132175609, 132177072, 132181173, 132183878, UKL4.
  Cytidine => Uridine. Cytidine + H2O <=> Uridine + Ammonia (R01878, EC 3.5.4.5). Catalysed by cytidine deaminase: 132166181.
  Cytidine => CMP. dGTP + Cytidine <=> dGDP + CMP (R02091). Catalysed by uridine kinase: 132175609, 132177072, 132181173, 132183878, UKL4.
  Cytidine => CMP. dCTP + Cytidine <=> dCDP + CMP (R02371). Catalysed by uridine kinase: 132175609, 132177072, 132181173, 132183878, UKL4.
  Cytidine => CMP. dUTP + Cytidine <=> dUDP + CMP (R02372). Catalysed by uridine kinase: 132175609, 132177072, 132181173, 132183878, UKL4.
  CTP => CDP. CTP + H2O <=> CDP + Orthophosphate (R00569, EC 3.6.1.5). Catalysed by apyrase: 132163940, 132179334; apyrase: 132191487.
  P1,P4-Bis(5'-uridyl) tetraphosphate => UTP. P1,P4-Bis(5'-uridyl) tetraphosphate + H2O <=> UTP + UMP (R00969, EC 3.6.1.17). Catalysed by bis(5'-nucleosidyl)-tetraphosphatase: NUDX25 (132180034).
  3'-UMP => Uridine. 3'-UMP + H2O <=> Uridine + Orthophosphate (R01877, EC 3.1.3.6). Catalysed by 5'/3'-nucleotidase: 132188223, 132165395, 132167871.
  3'-CMP => Cytidine. 3'-CMP + H2O <=> Cytidine + Orthophosphate (R02370, EC 3.1.3.6). Catalysed by 5'/3'-nucleotidase: 132188223, 132165395, 132167871.

## Compounds on the reference map, across all species
UDP; DNA; RNA; CMP; CTP; L-Glutamine; UTP; Urea; beta-Alanine; UMP; Uracil; CDP; 5-Phospho-alpha-D-ribose 1-diphosphate; Carbamoyl phosphate; Thymine; Thymidine; 3-Oxopropanoate; dCMP; Orotate; Uridine; (S)-Dihydroorotate; dTDP; dTMP; dUMP; Cytosine; Malonate; 5,6-Dihydrouracil; N-Carbamoyl-L-aspartate; dCTP; dTTP; dUTP; Cytidine; Deoxyuridine; 2-Deoxy-D-ribose 1-phosphate; dCDP; Barbiturate; Deoxycytidine; 3',5'-Cyclic CMP; 3-Hydroxypropanoate; Orotidine 5'-phosphate; Pseudouridine 5'-phosphate; (R)-3-Amino-2-methylpropanoate; dUDP; 3'-UMP; Carbamate; Pseudouridine; Methylmalonate; 2',3'-Cyclic CMP; 2',3'-Cyclic UMP; 5-Methylcytosine; 3-Ureidopropionate; 5-Hydroxymethyldeoxycytidylate; 5-Methylbarbiturate; 3'-CMP; P1,P4-Bis(5'-uridyl) tetraphosphate; 2'-Deoxy-5-hydroxymethylcytidine-5'-diphosphate; 2'-Deoxy-5-hydroxymethylcytidine-5'-triphosphate; 3-Oxo-3-ureidopropanoate; (Z)-3-Ureidoacrylate peracid; (Z)-3-Peroxyaminoacrylate; Aminoacrylate; Ureidoacrylate; 3-Oxo-3-ureidoisobutyrate; (R)-5,6-Dihydrothymine; (R)-3-Ureidoisobutyrate; 3',5'-Cyclic UMP

## Modules complete in this genome
  Pyrimidine degradation, uracil => beta-alanine, thymine => 3-aminoisobutanoate (M00046)
  Pyrimidine ribonucleotide biosynthesis, UMP => UDP/UTP,CDP/CTP (M00052)
  Deoxyribonucleotide biosynthesis, ADP/GDP/CDP/UDP => dATP/dGTP/dCTP/dUTP (M00053)
  Pyrimidine deoxyribonucleotide biosynthesis, UDP => dTTP (M00938)

## Related pathways
  Pentose phosphate pathway; Arginine biosynthesis; Alanine, aspartate and glutamate metabolism; Valine, leucine and isoleucine degradation; beta-Alanine metabolism
